L-leucine biosynthesis in Pseudomonas vancouverensis

Class: Amino-acid biosynthesis. Proteins placed by automatic annotation (unreviewed entries).

Sub-pathway: L-leucine from 3-methyl-2-oxobutanoate
Step 1 of 4: 2-isopropylmalate synthase (EC 2.3.3.13). Genes: leuA (EIY72_24550, A0A1H2M3N6)
  3-methyl-2-oxobutanoate + acetyl-CoA + H2O = (2S)-2-isopropylmalate + CoA + H(+) [RHEA:21524]
Step 2 of 4: 3-isopropylmalate dehydratase (EC 4.2.1.33). Genes: leuD (EIY72_04365, A0A1H2MSS2), leuC (EIY72_04370, A0A1H2MU66), leuC (EIY72_09110, A0A1H2N3X5), leuD (EIY72_09105, A0A1H2N438)
  (2R,3S)-3-isopropylmalate = (2S)-2-isopropylmalate [RHEA:32287]
Step 3 of 4: 3-isopropylmalate dehydrogenase (EC 1.1.1.85). Genes: leuB (EIY72_04355, A0A1H2MST2)
  (2R,3S)-3-isopropylmalate + NAD(+) = 4-methyl-2-oxopentanoate + CO2 + NADH [RHEA:32271]
Step 4 of 4: branched-chain-amino-acid transaminase (EC 2.6.1.42). Genes: EIY72_15675 (A0A1H2NBB6), ilvE (EIY72_21835, A0A1H2P9N9)
  L-leucine + 2-oxoglutarate = 4-methyl-2-oxopentanoate + L-glutamate [RHEA:18321]
  L-valine + 2-oxoglutarate = 3-methyl-2-oxobutanoate + L-glutamate [RHEA:24813]
  L-isoleucine + 2-oxoglutarate = (S)-3-methyl-2-oxopentanoate + L-glutamate [RHEA:24801]
